Pathway: Vitamin B6 metabolism - Dolichospermum compactum
KEGG pathway dcm00750
Organism: Dolichospermum compactum (Prokaryotes > Bacteria > Cyanobacteriota > Dolichospermum)
The steps and any description are KEGG's general ones. This genome's genes are matched to them by orthology.
Only part of this genome's gene assignments is listed here.
Class: Metabolism > Metabolism of cofactors and vitamins

Reactions:
3-Amino-2-oxopropyl phosphate => Pyridoxine phosphate. 3-Amino-2-oxopropyl phosphate + 1-Deoxy-D-xylulose 5-phosphate <=> Pyridoxine phosphate + Orthophosphate + 2 H2O (R05838, EC 2.6.99.2). Catalysed by pyridoxine 5-phosphate synthase: NIES806_45430.
Pyridoxine phosphate => Pyridoxal phosphate. Pyridoxine phosphate + Oxygen <=> Hydrogen peroxide + Pyridoxal phosphate (R00278, EC 1.4.3.5). Catalysed by pyridoxamine 5'-phosphate oxidase: NIES806_06840, NIES806_26590.
O-Phospho-4-hydroxy-L-threonine => 4-Hydroxy-L-threonine. O-Phospho-4-hydroxy-L-threonine + H2O <=> 4-Hydroxy-L-threonine + Orthophosphate (R05086, EC 4.2.3.1). Catalysed by threonine synthase: NIES806_19700, NIES806_23980.
Pyridoxine <=> Pyridoxal. Pyridoxine + NADP+ <=> Pyridoxal + NADPH + H+ (R01708, EC 1.1.1.65). Catalysed by pyridoxine 4-dehydrogenase: NIES806_16370.
Pyridoxine <=> Pyridoxal. Pyridoxine + Oxygen <=> Pyridoxal + Hydrogen peroxide (R01711, EC 1.4.3.5). Catalysed by pyridoxamine 5'-phosphate oxidase: NIES806_06840, NIES806_26590.
Pyridoxamine phosphate => Pyridoxal phosphate. Pyridoxamine phosphate + H2O + Oxygen <=> Pyridoxal phosphate + Ammonia + Hydrogen peroxide (R00277, EC 1.4.3.5). Catalysed by pyridoxamine 5'-phosphate oxidase: NIES806_06840, NIES806_26590.
Pyridoxamine <=> Pyridoxal. Pyridoxamine + H2O + Oxygen <=> Pyridoxal + Ammonia + Hydrogen peroxide (R01710, EC 1.4.3.5). Catalysed by pyridoxamine 5'-phosphate oxidase: NIES806_06840, NIES806_26590.
